Gluconeogenesis in Lophiostoma macrostomum CBS 122681

Class: Carbohydrate biosynthesis. Proteins placed by automatic annotation (unreviewed entries).

Member: triose-phosphate isomerase (EC 5.3.1.1). Genes: K491DRAFT_597582 (A0A6A6TA15), K491DRAFT_689744 (A0A6A6TI83)
  D-glyceraldehyde 3-phosphate = dihydroxyacetone phosphate [RHEA:18585]
Member: phosphoenolpyruvate carboxykinase (ATP) (EC 4.1.1.49). Genes: K491DRAFT_594006 (A0A6A6TF72)
  oxaloacetate + ATP = phosphoenolpyruvate + ADP + CO2 [RHEA:18617]
Member: pyruvate carboxylase (EC 6.4.1.1). Genes: K491DRAFT_726584 (A0A6A6SZS3)
  hydrogencarbonate + pyruvate + ATP = oxaloacetate + ADP + phosphate + H(+) [RHEA:20844]
